One subsystem of 9925 (GEMsforTrophicLevels), a genome-scale metabolic model of Capra hircus: 21 reactions and 25 genes.

1. HMR_5130, EC 6.1.1.1
   ATP + tRNA(tyr) + tyrosine -> AMP + L-tyrosyl-tRNA(tyr) + PPi  (cytosol)
   Genes: YARS1

2. HMR_5131, EC 6.1.1.7
   alanine + ATP + tRNA(ala) -> AMP + L-alanyl-tRNA(ala) + PPi  (cytosol)
   Genes: AARS1

3. HMR_5132, EC 6.1.1.19
   arginine + ATP + tRNA(arg) -> AMP + L-arginyl-tRNA(arg) + PPi  (cytosol)
   Genes: RARS1

4. HMR_5133, EC 6.1.1.22
   asparagine + ATP + tRNA(asn) -> AMP + L-asparaginyl-tRNA(asn) + PPi  (cytosol)
   Genes: NARS1

5. HMR_5134, EC 6.1.1.12
   aspartate + ATP + tRNA(asp) -> AMP + L-aspartyl-tRNA(asp) + PPi  (cytosol)
   Genes: DARS1

6. HMR_5135, EC 6.1.1.16
   ATP + cysteine + tRNA(cys) -> AMP + L-cysteinyl-tRNA(cys) + PPi  (cytosol)
   Genes: ENSCHIG00000000056 or ENSCHIG00000000079 or ENSCHIG00000003667 or CARS1

7. HMR_5136, EC 6.1.1.18
   ATP + glutamine + tRNA(gln) -> AMP + L-glutaminyl-tRNA(gln) + PPi  (cytosol)
   Genes: QARS1

8. HMR_5137, EC 6.1.1.17
   ATP + glutamate + tRNA(glu) -> AMP + L-glutamyl-tRNA(glu) + PPi  (cytosol)
   Genes: EPRS1

9. HMR_5138, EC 6.1.1.14
   ATP + glycine + tRNA(gly) -> AMP + glycyl-tRNA(gly) + PPi  (cytosol)
   Genes: GARS1

10. HMR_5139, EC 6.1.1.21
   ATP + histidine + tRNA(his) -> AMP + L-histidyl-tRNA(his) + PPi  (cytosol)
   Genes: HARS1

11. HMR_5140, EC 6.1.1.5
   ATP + isoleucine + tRNA(ile) -> AMP + L-isoleucyl-tRNA(ile) + PPi  (cytosol)
   Genes: IARS1

12. HMR_5141, EC 6.1.1.4
   ATP + leucine + tRNA(leu) -> AMP + L-leucyl-tRNA(leu) + PPi  (cytosol)
   Genes: LARS1

13. HMR_5142, EC 6.1.1.6
   ATP + lysine + tRNA(lys) -> AMP + L-lysyl-tRNA(lys) + PPi  (cytosol)
   Genes: KARS1 or ENSCHIG00000016073

14. HMR_5143, EC 6.1.1.10
   ATP + methionine + tRNA(met) -> AMP + L-methionyl-tRNA(met) + PPi  (cytosol)
   Genes: MARS1

15. HMR_5144, EC 2.1.2.9
   10-formyl-THF + L-methionyl-tRNA(met) -> N-formylmethionyl-tRNA + THF  (cytosol)
   Genes: MTFMT

16. HMR_5145, EC 6.1.1.20
   ATP + phenylalanine + tRNA(phe) -> AMP + L-phenylalanyl-tRNA(phe) + PPi  (cytosol)
   Genes: FARSB and FARSA

17. HMR_5146, EC 6.1.1.15
   ATP + proline + tRNA(pro) -> AMP + L-prolyl-tRNA(pro) + PPi  (cytosol)
   Genes: EPRS1

18. HMR_5147, EC 6.1.1.11
   ATP + serine + tRNA(ser) -> AMP + L-seryl-tRNA(ser) + PPi  (cytosol)
   Genes: SARS1

19. HMR_5148, EC 6.1.1.3
   ATP + threonine + tRNA(thr) -> AMP + L-threonyl-tRNA(thr) + PPi  (cytosol)
   Genes: TARS1

20. HMR_5149, EC 6.1.1.2
   ATP + tRNA(trp) + tryptophan -> AMP + L-tryptophanyl-tRNA(trp) + PPi  (cytosol)
   Genes: WARS1

21. HMR_5150, EC 6.1.1.9
   ATP + tRNA(val) + valine -> AMP + L-valyl-tRNA(val) + PPi  (cytosol)
   Genes: VARS1

Subsystem: Aminoacyl-tRNA biosynthesis